Purine nucleoside salvage in Persicitalea jodogahamensis

Class: Purine metabolism. Proteins placed by automatic annotation (unreviewed entries).

Other members. Genes: deoD (GCM10007390_32290, A0A8J3G9K5)
